Glycolysis/gluconeogenesis in Kocuria rhizophila P7 4
Subsystem of AGORA2 Kocuria rhizophila P7 4, a genome-scale metabolic model of Kocuria rhizophila P7 4, version 2.01. It holds 31 reactions and 48 genes.
Reactions are grouped by the subsystem they have in other AGORA2 strains.

1. alpha-D-Hexose 1-phosphate 1,6-phosphomutase
   alpha-D-Hexose 1-phosphate <=> alpha-D-Hexose 6-phosphate  (cytoplasm)
   Genes: WP_019310215.1

2. alcohol dehydrogenase (ethanol), EC 1.1.1.1, 1.1.1.71
   Ethanol + NAD+ <=> Acetaldehyde + H+ + NADH  (cytoplasm)
   Genes: WP_019309812.1 or GGK_RS0108885 or WP_019309188.1 or GGK_RS0105100 or WP_019309188.1 or GGK_RS0105100 or GGK_RS0108885 or WP_019309812.1

3. Aldehyde Dehydrogenase (Acetaldehyde, NAD), EC 1.2.1.3, 1.2.1.5
   Acetaldehyde + H2O + NAD+ => Acetate + 2 H+ + NADH  (cytoplasm)
   Genes: exaC [WP_019310109.1] or OG312_RS06600 [WP_019309758.1] or GGK_RS0106275 or WP_019310276.1

4. Acetyl Coenzyme A Synthetase, EC 6.2.1.1
   Acetate + ATP + CoA => Acetyl-CoA + AMP + Diphosphate  (cytoplasm)
   Genes: GGK_RS0104715 or GGK_RS0110710 or GGK_RS0105985 or WP_019310054.1

5. Enolase, EC 4.2.1.11
   D-Glycerate 2-phosphate <=> H2O + Phosphoenolpyruvate  (cytoplasm)
   Genes: 1029824.3.1327_3.peg

6. Pyruvate Kinase, EC 2.7.1.40
   ADP + H+ + Phosphoenolpyruvate => ATP + Pyruvate  (cytoplasm)
   Genes: 1029824.3.171_36.peg

7. L-Lactate Dehydrogenase, EC 1.1.1.27
   L-lactate + NAD+ <=> H+ + NADH + Pyruvate  (cytoplasm)
   Genes: GGK_RS0111600 or GGK_RS0101375 or OG312_RS08515 [WP_019311134.1] or GGK_RS0101375 or OG312_RS08515 [WP_019311134.1] or GGK_RS0111600

8. fructose-1-phosphate kinase, EC 2.7.1.56
   ATP + D-Fructose 1-phosphate => ADP + D-Fructose 1,6-bisphosphate + H+  (cytoplasm)
   Genes: (unknown gene and GGK_RS0107075) or GGK_RS0106095

9. Fructose-Bisphosphate Aldolase, EC 4.1.2.13
   D-Fructose 1,6-bisphosphate <=> Dihydroxyacetone phosphate + Glyceraldehyde 3-phosphate  (cytoplasm)
   Genes: 1029824.3.951_5.peg

10. Triose-Phosphate Isomerase, EC 5.3.1.1
   Dihydroxyacetone phosphate <=> Glyceraldehyde 3-phosphate  (cytoplasm)
   Genes: 1029824.3.255_45.peg

11. Glyceraldehyde-3-Phosphate Dehydrogenase, EC 1.2.1.12, 1.2.1.59
   Glyceraldehyde 3-phosphate + NAD+ + phosphate <=> 3-Phospho-D-glyceroyl phosphate + H+ + NADH  (cytoplasm)
   Genes: 1029824.3.253_11.peg

12. Acylphosphatase, EC 3.6.1.7
   3-Phospho-D-glyceroyl phosphate + H2O => 3-Phospho-D-glycerate + H+ + phosphate  (cytoplasm)
   Genes: GGK_RS0105405

13. Phosphoglycerate Kinase, EC 2.7.2.3
   3-Phospho-D-glycerate + ATP <=> 3-Phospho-D-glyceroyl phosphate + ADP  (cytoplasm)
   Genes: 1029824.3.254_30.peg

14. Diphosphoglyceromutase, EC 5.4.2.4
   3-Phospho-D-glyceroyl phosphate <=> 2,3-bisphosphonato-D-glycerate(5-) + H+  (cytoplasm)
   Genes: WP_019310512.1 or GGK_RS0108395 or GGK_RS0105385

15. D-Glyceraldehyde-3-phosphate:NADP+ oxidoreductase(phosphorylating), EC 1.2.1.13, 1.2.1.59
   Glyceraldehyde 3-phosphate + NADP+ + phosphate <=> 3-Phospho-D-glyceroyl phosphate + H+ + NADPH  (cytoplasm)
   Genes: 1029824.3.1755_15.peg

16. Phosphoglycerate Mutase, EC 5.4.2.1, 5.4.2.11, 5.4.2.12
   D-Glycerate 2-phosphate <=> 3-Phospho-D-glycerate  (cytoplasm)
   Genes: 1029824.3.1651_33.peg

17. Fructose-Bisphosphatase, EC 3.1.3.11
   D-Fructose 1,6-bisphosphate + H2O => D-Fructose 6-phosphate + phosphate  (cytoplasm)
   Genes: 1029824.3.1300_10.peg

18. beta-D-Glucose 6-phosphate ketol-isomerase, EC 5.3.1.9
   beta-D-glucose 6-phosphate <=> D-Fructose 6-phosphate  (cytoplasm)
   Genes: GGK_RS0101310 or WP_019309169.1

19. Phosphofructokinase, EC 2.7.1.11
   ATP + D-Fructose 6-phosphate => ADP + D-Fructose 1,6-bisphosphate + H+  (cytoplasm)
   Genes: 1029824.3.799_22.peg

20. Glucose-6-Phosphate Isomerase, EC 5.3.1.9
   D-Glucose 6-phosphate <=> D-Fructose 6-phosphate  (cytoplasm)
   Genes: 1029824.3.260_27.peg

21. aldose 1-epimerase (glucose), reversible, EC 5.1.3.3
   beta D-glucose <=> D-glucose  (cytoplasm)
   Genes: GGK_RS0105745

22. Hexokinase (D-Glucose:ATP), EC 2.7.1.1, 2.7.1.2
   ATP + D-glucose => ADP + D-Glucose 6-phosphate + H+  (cytoplasm)

23. alpha-D-Glucose 6-phosphate ketol-isomerase, EC 5.3.1.9
   D-Glucose 6-phosphate <=> beta-D-glucose 6-phosphate  (cytoplasm)
   Genes: GGK_RS0101310 or WP_019309169.1

24. phosphoglucomutase, EC 5.4.2.2
   beta D-Glucose 1-phosphate <=> beta-D-glucose 6-phosphate  (cytoplasm)
   Genes: WP_019310215.1 or WP_019310215.1

25. Phosphoglucomutase, EC 5.4.2.2, 5.4.2.5, 5.4.2.8
   D-Glucose 1-phosphate <=> D-Glucose 6-phosphate  (cytoplasm)
   Genes: GGK_RS0108720 or WP_019310215.1

26. glucose-1-phosphate adenylyltransferase, EC 2.7.7.27
   ATP + D-Glucose 1-phosphate + H+ => ADP alpha-D-glucoside(2-) + Diphosphate  (cytoplasm)
   Genes: unknown gene and (WP_019309394.1 or WP_019309209.1 or GGK_RS0101515 or GGK_RS0102470)

27. pyruvate dehydrogenase (dihydrolipoamide dehydrogenase), EC 1.8.1.4
   dihydrolipoamide + NAD+ => H+ + lipoamide + NADH  (cytoplasm)
   Genes: GGK_RS0109360 or GGK_RS0106310

28. 3-Phospho-D-erythronate hydro-lyase
   3-Phospho-D-erythronate <=> H2O + Phosphoenol-4-deoxy-3-tetrulosonate  (cytoplasm)
   Genes: WP_019311154.1 or GGK_RS0111700

29. Phosphoenolpyruvate Carboxykinase (GTP), EC 4.1.1.32
   GTP + Oxaloacetate => CO2 + GDP + Phosphoenolpyruvate  (cytoplasm)
   Genes: 1029824.3.1060_21.peg

30. Phosphofructokinase, EC 2.7.1.11
   ATP + D-Tagatose 6-phosphate => ADP + H+ + D-Tagatose 1,6-biphosphate  (cytoplasm)
   Genes: (GGK_RS0107075 and unknown gene) or GGK_RS0103970 or OG312_RS08850 [WP_019309677.1] or GGK_RS0106095

31. D-Glyceraldehyde:NAD+ Oxidoreductase Ec:1.2.1.3
   D-Glyceraldehyde + H2O + NAD+ <=> D-glycerate + 2 H+ + NADH  (cytoplasm)
   Genes: WP_019310276.1 or GGK_RS0106275 or OG312_RS06600 [WP_019309758.1] or exaC [WP_019310109.1]